AGORA2 Enterococcus raffinosus ATCC 49464: Glutathione metabolism
Organism: Enterococcus raffinosus ATCC 49464
4 reactions and 8 genes.

reaction | equation | compartment | EC | gene rule | PMID
AMPTASECG: Alanyl Aminopeptidase (Cys-Gly) | L-cysteinylglycine + H2O → L-cysteine + Glycine | cytosol | 3.4.11.1, 3.4.11.2, 3.4.11.23, 3.4.13.-, 3.4.13.18 | (UAK_RS18285 or UAK_RS13395) or (UAK_RS18440 or UAK_RS03285 or UAK_RS13190 or UAK_RS03300) | -
GLUCYS: Gamma-Glutamylcysteine Synthetase | ATP + L-cysteine + L-glutamate → ADP + gamma-L-Glutamyl-L-cysteine + H+ + phosphate | cytosol | 6.3.2.2 | UAK_RS19630 | -
GTHS: Glutathione Synthetase | ATP + gamma-L-Glutamyl-L-cysteine + Glycine → ADP + Reduced glutathione + H+ + phosphate | cytosol | 6.3.2.3 | UAK_RS19630 | -
GTHRD: glutathione disulfide reductase | 2 Reduced glutathione + NADP+ ⇌ Oxidized glutathione + H+ + NADPH | cytosol | 1.8.1.7 | UAK_RS04935 | -

Genes: UAK_RS18285, UAK_RS13395, UAK_RS18440, UAK_RS03285, UAK_RS13190, UAK_RS03300, UAK_RS19630, UAK_RS04935